MapMan bin: Chromatin organisation > nucleosome remodeling > SWI/SNF chromatin remodeling complexes
Species: Setaria viridis
Database: MapMan bin assignment (PLAZA 5.0)
Identifier: 12.4.1
Parent bin: Chromatin organisation > nucleosome remodeling
Child terms with annotated genes: Chromatin organisation > nucleosome remodeling > SWI/SNF chromatin remodeling complexes > core modules (14); Chromatin organisation > nucleosome remodeling > SWI/SNF chromatin remodeling complexes > BAF-type modules (8); Chromatin organisation > nucleosome remodeling > SWI/SNF chromatin remodeling complexes > plant-specific components (10)

Chromatin organisation > nucleosome remodeling > SWI/SNF chromatin remodeling complexes > core modules (14):
LOC117833804 LOC117839708 LOC117841110 LOC117845438 LOC117846828 LOC117848440 LOC117852204 LOC117852787 LOC117863173 LOC117864446 LOC117865412 LOC117867012 LOC129388413 Sevir.2G237601

Chromatin organisation > nucleosome remodeling > SWI/SNF chromatin remodeling complexes > BAF-type modules (8):
LOC117836354, LOC117840730, LOC117842379, LOC117845041, LOC117846376, LOC117850369, LOC117860875, LOC117864679

Chromatin organisation > nucleosome remodeling > SWI/SNF chromatin remodeling complexes > plant-specific components (10):
LOC117841526, LOC117837267, LOC117856999, LOC117839328, LOC117838529, LOC117857261, LOC117837300, LOC117856763, LOC117859757, LOC117840854
